Organism: Rattus rattus
Source: Rat Genome Database Pathway Ontology annotations
Evidence codes: ISO sequence orthology

Genes annotated directly: ISO from SMPDB (14):
Pgam2, LOC116891505, Pfkm, G6pc1, Pklr, Gpi, Pank1, Tpi1, Pgam1, Bpgm, Eno1, Galm, Hk2, Slc2a2

Pathway: glycogen storage disease type VII pathway
A type of glycogen storage disease pathway involving muscle phosphofructokinase.
Identifier: PW:0001997
Synonyms: glycogen storage disease pathway, type VII; muscle phosphofructokinase deficiency pathway; phosphofructokinase myopathy pathway
Parent terms: is a glycogen storage disease pathway
